One subsystem of EMBL GEMs Nitrosospira lacus APG3, a genome-scale metabolic model of Nitrosospira lacus APG3: 11 reactions and 12 genes.
The model file names no subsystems; reactions are grouped by the subsystem or pathway that their identifiers have in BiGG, VMH, KEGG or MetaCyc, so a group may be only a fragment of its pathway.

1. Beta-D-Glucose-6-phosphate NADP+ 1-oxoreductase, EC 1.1.1.49
   NADP+ + Beta D glucose 6 phosphate => 6-phospho-D-glucono-1,5-lactone + H+ + NADPH  (cytosol)
   Genes: WP_004177801.1

2. Glucose 6-phosphate dehydrogenase, EC 1.1.1.49
   D-Glucose 6-phosphate + NADP+ <=> 6-phospho-D-glucono-1,5-lactone + H+ + NADPH  (cytosol)
   Genes: WP_004174891.1 or WP_004177801.1

3. 6-phosphogluconolactonase, EC 3.1.1.31
   6-phospho-D-glucono-1,5-lactone + H2O => 6-Phospho-D-gluconate + H+  (cytosol)
   Genes: WP_004176058.1

4. Phosphogluconate dehydrogenase, EC 1.1.1.44
   6-Phospho-D-gluconate + NADP+ => CO2 + NADPH + D-Ribulose 5-phosphate  (cytosol)
   Genes: WP_004174892.1 or WP_004176071.1

5. Ribulose 5-phosphate 3-epimerase, EC 5.1.3.1
   D-Ribulose 5-phosphate <=> D-Xylulose 5-phosphate  (cytosol)
   Genes: WP_040853081.1

6. Transketolase, EC 2.2.1.1
   Alpha-D-Ribose 5-phosphate + D-Xylulose 5-phosphate <=> Glyceraldehyde 3-phosphate + Sedoheptulose 7-phosphate  (cytosol)
   Genes: WP_004174896.1 or WP_004178224.1

7. Transaldolase, EC 2.2.1.2
   Glyceraldehyde 3-phosphate + Sedoheptulose 7-phosphate <=> D-Erythrose 4-phosphate + D-Fructose 6-phosphate  (cytosol)
   Genes: WP_004176073.1

8. Sedoheptulose 1,7-bisphosphate D-glyceraldehyde-3-phosphate-lyase, EC 4.1.2.13
   Sedoheptulose 1,7-bisphosphate <=> Dihydroxyacetone phosphate + D-Erythrose 4-phosphate  (cytosol)
   Genes: WP_004178219.1

9. Transketolase, EC 2.2.1.1
   D-Erythrose 4-phosphate + D-Xylulose 5-phosphate <=> D-Fructose 6-phosphate + Glyceraldehyde 3-phosphate  (cytosol)
   Genes: WP_004174896.1 or WP_004178224.1

10. Phosphofructokinase (s7p), EC 2.7.1.11
   ATP + Sedoheptulose 7-phosphate => ADP + H+ + Sedoheptulose 1,7-bisphosphate  (cytosol)
   Genes: WP_004178979.1

11. Ribose-5-phosphate isomerase, EC 5.3.1.6
   Alpha-D-Ribose 5-phosphate <=> D-Ribulose 5-phosphate  (cytosol)
   Genes: WP_004174840.1

Genes: WP_004178219.1, WP_004177801.1, WP_004174891.1, WP_004174892.1, WP_004176071.1, WP_004178979.1, WP_004176058.1, WP_040853081.1, WP_004174840.1, WP_004176073.1, WP_004174896.1, WP_004178224.1

Subsystem: Pentose phosphate pathway